D-glucarate degradation in Zophobihabitans entericus

Class: Carbohydrate acid metabolism. Proteins placed by automatic annotation (unreviewed entries).

Sub-pathway: 2,5-dioxopentanoate from D-glucarate
Step 1 of 2: glucarate dehydratase (EC 4.2.1.40). Genes: gudD (IPMB12_02195, A0A6G9I8Q2)
  D-glucarate = 5-dehydro-4-deoxy-D-glucarate + H2O [RHEA:14573]
